# Cysteine and methionine metabolism - Salinimonas sediminis
KEGG pathway salm00270
Organism: Salinimonas sediminis (Prokaryotes > Bacteria > other Gammaproteobacteria > Salinimonas)
The steps and any description are KEGG's general ones. This genome's genes are matched to them by orthology.
Class: Metabolism > Amino acid metabolism

Cysteine and methionine are sulfur-containing amino acids. Cysteine is synthesized from serine through different pathways in different organism groups. In bacteria and plants, cysteine is converted from serine (via acetylserine) by transfer of hydrogen sulfide. In animals, methionine-derived homocysteine is used as sulfur source and its condensation product with serine (cystathionine) is converted to cysteine. Cysteine is metabolized to pyruvate in multiple routes. Methionine is an essential amino acid, which animals cannot synthesize. In bacteria and plants, methionine is synthesized from aspartate. S-Adenosylmethionine (SAM), synthesized from methionine and ATP, is a methyl group donor in many important transfer reactions including DNA methylation for regulation of gene expression. SAM may also be used to regenerate methionine in the methionine salvage pathway.

## Cysteine biosynthesis, serine => cysteine (module M00021, complete in this genome)
1) L-Serine <=> O-Acetyl-L-serine. L-Serine + Acetyl-CoA <=> O-Acetyl-L-serine + CoA (R00586, EC 2.3.1.30). Catalysed by serine O-acetyltransferase: D0Y50_11120, cysE (D0Y50_13625), D0Y50_18430.
2) O-Acetyl-L-serine + Hydrogen sulfide => L-Cysteine. O-Acetyl-L-serine + Hydrogen sulfide <=> L-Cysteine + Acetate (R00897, EC 2.5.1.47). Catalysed by cysteine synthase: cysK (D0Y50_08490), D0Y50_16900.

## Methionine biosynthesis, aspartate => homoserine => methionine (module M00017, partly present)
1) L-Aspartate => 4-Phospho-L-aspartate. ATP + L-Aspartate <=> ADP + 4-Phospho-L-aspartate (R00480, EC 2.7.2.4). Catalysed by aspartate kinase: lysC (D0Y50_03060); bifunctional aspartokinase / homoserine dehydrogenase 1: D0Y50_14910.
2) 4-Phospho-L-aspartate => L-Aspartate 4-semialdehyde. L-Aspartate 4-semialdehyde + Orthophosphate + NADP+ <=> 4-Phospho-L-aspartate + NADPH + H+ (R02291, EC 1.2.1.11). Catalysed by aspartate-semialdehyde dehydrogenase: asd (D0Y50_11890), D0Y50_12305.
3) L-Aspartate 4-semialdehyde <=> L-Homoserine. L-Homoserine + NAD+ <=> L-Aspartate 4-semialdehyde + NADH + H+ (R01773, EC 1.1.1.3). Catalysed by bifunctional aspartokinase / homoserine dehydrogenase 1: D0Y50_14910. Alternatively: L-Homoserine + NADP+ <=> L-Aspartate 4-semialdehyde + NADPH + H+ (R01775, EC 1.1.1.3). Catalysed by bifunctional aspartokinase / homoserine dehydrogenase 1: D0Y50_14910.
4) L-Homoserine <=> O-Succinyl-L-homoserine. Succinyl-CoA + L-Homoserine <=> CoA + O-Succinyl-L-homoserine (R01777, EC 2.3.1.46). Catalysed by homoserine O-acetyltransferase/O-succinyltransferase: D0Y50_06595; homoserine O-succinyltransferase/O-acetyltransferase: D0Y50_04930.
5) O-Succinyl-L-homoserine => L-Cystathionine. Reaction R03260. No gene is listed for this step.
6) From the product of step 3: L-Homoserine => O-Phospho-L-homoserine. ATP + L-Homoserine <=> ADP + O-Phospho-L-homoserine (R01771, EC 2.7.1.39). Catalysed by homoserine kinase: D0Y50_14905.
7) O-Phospho-L-homoserine => L-Cystathionine. Reaction R13363. No gene is listed for this step.
8) L-Cystathionine => L-Homocysteine. L-Cystathionine + H2O <=> L-Homocysteine + Ammonia + Pyruvate (R01286, EC 4.4.1.13). Catalysed by cysteine-S-conjugate beta-lyase: D0Y50_10610, D0Y50_15180.
9) L-Homocysteine => L-Methionine. 5-Methyltetrahydrofolate + L-Homocysteine <=> Tetrahydrofolate + L-Methionine (R00946, EC 2.1.1.13). Catalysed by 5-methyltetrahydrofolate--homocysteine methyltransferase: D0Y50_04940. Alternatively: 5-Methyltetrahydropteroyltri-L-glutamate + L-Homocysteine <=> Tetrahydropteroyltri-L-glutamate + L-Methionine (R04405, EC 2.1.1.14). Catalysed by 5-methyltetrahydropteroyltriglutamate--homocysteine methyltransferase: D0Y50_06510.

## Further reactions
* L-Methionine => S-Adenosyl-L-methionine. Orthophosphate + Diphosphate + S-Adenosyl-L-methionine <=> ATP + L-Methionine + H2O (R00177, EC 2.5.1.6). Catalysed by S-adenosylmethionine synthetase: metK (D0Y50_03465).
* 5'-Methylthioadenosine => 5-Methylthio-D-ribose. 5'-Methylthioadenosine + H2O <=> Adenine + 5-Methylthio-D-ribose (R01401, EC 3.2.2.9). Catalysed by adenosylhomocysteine nucleosidase: D0Y50_02680, D0Y50_15075, D0Y50_01160.
* 5'-Methylthioadenosine => S-Methyl-5-thio-D-ribose 1-phosphate. 5'-Methylthioadenosine + Orthophosphate <=> Adenine + S-Methyl-5-thio-D-ribose 1-phosphate (R01402, EC 2.4.2.28). Catalysed by purine-nucleoside/S-methyl-5'-thioadenosine phosphorylase / adenosine deaminase: pgeF (D0Y50_12910).
* S-Adenosyl-L-homocysteine => S-Ribosyl-L-homocysteine. S-Adenosyl-L-homocysteine + H2O <=> S-Ribosyl-L-homocysteine + Adenine (R00194, EC 3.2.2.9). Catalysed by adenosylhomocysteine nucleosidase: D0Y50_02680, D0Y50_15075, D0Y50_01160.
* Methanethiol => L-Methionine. O-Acetyl-L-homoserine + Methanethiol <=> L-Methionine + Acetate (R00651, EC 2.5.1.49). Catalysed by O-acetylhomoserine (thiol)-lyase: D0Y50_08445, D0Y50_15130.
* L-Homoserine => O-Acetyl-L-homoserine. Acetyl-CoA + L-Homoserine <=> CoA + O-Acetyl-L-homoserine (R01776, EC 2.3.1.31). Catalysed by homoserine O-acetyltransferase/O-succinyltransferase: D0Y50_06595; homoserine O-succinyltransferase/O-acetyltransferase: D0Y50_04930.
* O-Acetyl-L-homoserine => L-Homocysteine. O-Acetyl-L-homoserine + Hydrogen sulfide <=> L-Homocysteine + Acetate (R01287, EC 2.5.1.49). Catalysed by O-acetylhomoserine (thiol)-lyase: D0Y50_08445, D0Y50_15130.
* O-Acetyl-L-homoserine => L-Homocysteine. O-Acetyl-L-homoserine + Thiosulfate + Thioredoxin + H+ <=> L-Homocysteine + Sulfite + Thioredoxin disulfide + Acetate (R02026). Catalysed by O-acetylhomoserine (thiol)-lyase: D0Y50_08445, D0Y50_15130.
* 2-Oxobutanoate <=> (S)-2-Aminobutanoate. (S)-2-Aminobutanoate + 2-Oxoglutarate <=> 2-Oxobutanoate + L-Glutamate (R10991, EC 2.6.1.42). Catalysed by branched-chain amino acid aminotransferase: D0Y50_00350.
* (S)-2-Aminobutanoate => gamma-L-Glutamyl-L-2-aminobutyrate. ATP + L-Glutamate + (S)-2-Aminobutanoate <=> ADP + Orthophosphate + gamma-L-Glutamyl-L-2-aminobutyrate (R10993, EC 6.3.2.2). Catalysed by glutamate---cysteine ligase: D0Y50_05315.
* gamma-L-Glutamyl-L-2-aminobutyrate => Ophthalmate. ATP + gamma-L-Glutamyl-L-2-aminobutyrate + Glycine <=> ADP + Orthophosphate + Ophthalmate (R10994, EC 6.3.2.3). Catalysed by glutathione synthase: D0Y50_14820.
* L-Cysteine <=> Pyruvate. L-Cysteine + H2O <=> Hydrogen sulfide + Pyruvate + Ammonia (R00782, EC 4.4.1.13). Catalysed by cysteine-S-conjugate beta-lyase: D0Y50_10610, D0Y50_15180.
* 3-Sulfino-L-alanine => 3-Sulfinylpyruvate. 3-Sulfino-L-alanine + 2-Oxoglutarate <=> 3-Sulfinylpyruvate + L-Glutamate (R02619, EC 2.6.1.1). Catalysed by aspartate aminotransferase: D0Y50_08435.
* Mercaptopyruvate => Pyruvate. Mercaptopyruvate + Thioredoxin <=> Hydrogen sulfide + Pyruvate + Thioredoxin disulfide (R03105, EC 2.8.1.2). Catalysed by thiosulfate/3-mercaptopyruvate sulfurtransferase: D0Y50_09825.
* L-Cysteine <=> Mercaptopyruvate. L-Cysteine + 2-Oxoglutarate <=> Mercaptopyruvate + Glutamate (R00896, EC 2.6.1.1). Catalysed by aspartate aminotransferase: D0Y50_08435.
* L-Cysteate <=> 3-Sulfopyruvate. L-Cysteate + 2-Oxoglutarate <=> 3-Sulfopyruvate + L-Glutamate (R02433, EC 2.6.1.1). Catalysed by aspartate aminotransferase: D0Y50_08435.
* L-Cystine => Thiocysteine. L-Cystine + H2O <=> Pyruvate + Ammonia + Thiocysteine (R02408, EC 4.4.1.13). Catalysed by cysteine-S-conjugate beta-lyase: D0Y50_10610, D0Y50_15180.
* L-Serine => Dehydroalanine. L-Serine <=> Dehydroalanine + H2O (R00590, EC 4.3.1.17). Catalysed by L-serine dehydratase: D0Y50_09315.
* O-Phospho-L-serine <=> 3-Phosphonooxypyruvate. O-Phospho-L-serine + 2-Oxoglutarate <=> 3-Phosphonooxypyruvate + L-Glutamate (R04173, EC 2.6.1.52). Catalysed by phosphoserine aminotransferase: D0Y50_10730.
* 3-Phosphonooxypyruvate <=> 3-Phospho-D-glycerate. 3-Phospho-D-glycerate + NAD+ <=> 3-Phosphonooxypyruvate + NADH + H+ (R01513, EC 1.1.1.95). Catalysed by D-3-phosphoglycerate dehydrogenase / 2-oxoglutarate reductase: D0Y50_14540.
* O-Phospho-L-serine => L-Cysteine. O-Phospho-L-serine + Hydrogen sulfide <=> L-Cysteine + Orthophosphate (R07274, EC 2.5.1.47). Catalysed by cysteine synthase: cysK, D0Y50_16900.
* L-Methionine S-oxide => L-Methionine. L-Methionine + Thioredoxin disulfide + H2O <=> L-Methionine S-oxide + Thioredoxin (R02025, EC 1.8.4.14). Catalysed by L-methionine (R)-S-oxide reductase: D0Y50_09405.
* (2R)-3-Sulfolactate <=> 3-Sulfopyruvate. (2R)-3-Sulfolactate + NAD+ <=> 3-Sulfopyruvate + NADH + H+ (R07136, EC 1.1.1.37). Catalysed by malate dehydrogenase: D0Y50_16330.

## Compounds on the reference map, across all species
S-Adenosyl-L-methionine; S-Adenosyl-L-homocysteine; Pyruvate; L-Alanine; L-Aspartate; Glutathione; Sulfate; L-Serine; L-Methionine; Sulfite; L-Cysteine; 2-Oxobutanoate; L-Homocysteine; 5'-Methylthioadenosine; 3-Phospho-D-glycerate; L-Homoserine; Hydrogen sulfide; Methanethiol; L-Aspartate 4-semialdehyde; L-Cystine; L-Cysteate; 3-Sulfino-L-alanine; D-Cysteine; Mercaptopyruvate; O-Acetyl-L-serine; O-Phospho-L-serine; O-Acetyl-L-homoserine; O-Succinyl-L-homoserine; S-Adenosylmethioninamine; 4-Methylthio-2-oxobutanoic acid; 1-Aminocyclopropane-1-carboxylate; L-Homocystine; Thiocysteine; Dehydroalanine; L-Cystathionine; (S)-2-Aminobutanoate; L-Methionine S-oxide; 4-Phospho-L-aspartate; 5-Methylthio-D-ribose; N-Formylmethionine; 3-Phosphonooxypyruvate; S-Inosyl-L-homocysteine; S-Ribosyl-L-homocysteine; S-Methyl-5-thio-D-ribose 1-phosphate; S-Methyl-5-thio-D-ribulose 1-phosphate; Nicotianamine; Aminoacyl-L-methionine; S-Glutathionyl-L-cysteine; 3-Sulfinylpyruvate; 3-Sulfopyruvate; 3-Mercaptolactate; S-Sulfo-L-cysteine; Ethylene; 3-(Methylthio)propanoate; Sulfur dioxide; 1-Deoxy-D-xylulose 5-phosphate; HSO3-; (S)-3-Sulfolactate; (2R)-3-Sulfolactate; 1,2-Dihydroxy-5-(methylthio)pent-1-en-3-one; 2,3-Diketo-5-methylthiopentyl-1-phosphate; 2-Hydroxy-3-keto-5-methylthiopentenyl-1-phosphate; N-Acyl-L-homoserine lactone; 5'-S-Methyl-5'-thioinosine; gamma-L-Glutamyl-L-2-aminobutyrate; Ophthalmate; S-Methyl-1-thio-D-xylulose 5-phosphate

## Modules complete in this genome
* Cysteine biosynthesis, serine => cysteine (M00021)

## Related pathways
* Glycolysis / Gluconeogenesis; Alanine, aspartate and glutamate metabolism; Glycine, serine and threonine metabolism; Valine, leucine and isoleucine biosynthesis; Taurine and hypotaurine metabolism; Glutathione metabolism; Pyruvate metabolism; Propanoate metabolism; Pantothenate and CoA biosynthesis; Terpenoid backbone biosynthesis; Sulfur metabolism
